# Cytoskeleton organisation > microtubular network > microtubule dynamics > microtubule growth pause state regulator (SPR2)

Organism: Beta vulgaris
Source: MapMan bin assignment (PLAZA 5.0)

Genes assigned to this bin (1):
- EL10Ac4g07897

Identifier: 20.1.5.3
Parent bin: Cytoskeleton organisation > microtubular network > microtubule dynamics
